Organism: Mimulus guttatus
Source: PlantRegMap
Method: promoter motif matches that lie in conserved elements or pass the FunTFBS conservation filter

Targets with a functional binding site (FunTFBS) (22):
Migut.D00995, Migut.B01901, Migut.H00514, Migut.A00916, Migut.L00336, Migut.G00216, Migut.M01714, Migut.N00718, Migut.M01849, Migut.G00273, Migut.M00973, Migut.B00197, Migut.H02559, Migut.H00931, Migut.J01039, Migut.D01228, Migut.L01018, Migut.K00796, Migut.G00982, Migut.H00846, Migut.J00053, Migut.F00561

Targets with a motif in a conserved element (94):
Migut.F00245, Migut.K01169, Migut.G00369, Migut.C00735, Migut.I00017, Migut.J00411, Migut.D01144, Migut.L00596, Migut.A00091, Migut.N02537, Migut.A00333, Migut.N02764, Migut.D01580, Migut.E00909, Migut.M00515, Migut.K00086, Migut.D00020, Migut.K00621, Migut.B00370, Migut.H01414, Migut.J00260, Migut.F01159, Migut.J01786, Migut.E01099, Migut.E01345,
Migut.D01418, Migut.M01017, Migut.H02166, Migut.O00606, Migut.B01599, Migut.F02023, Migut.N01528, Migut.G00848, Migut.D02478, Migut.K01289, Migut.G00593, Migut.J01629, Migut.M01567, Migut.L01451, Migut.I00552, Migut.K01427, Migut.D00538, Migut.B00368, Migut.I00908, Migut.F00895, Migut.H00710, Migut.D01300, Migut.D00466, Migut.G00975, Migut.A00207,
Migut.L00161, Migut.E00063, Migut.L01325, Migut.F00234, Migut.M00359, Migut.N02636, Migut.E00902, Migut.L01785, Migut.G00980, Migut.M01207, Migut.J01382, Migut.B00876, Migut.F00726, Migut.D01402, Migut.A00237, Migut.K01505, Migut.G00978, Migut.E00804, Migut.N02191, Migut.B01850, Migut.D00114, Migut.L01947, Migut.K00842, Migut.A00830, Migut.J00034,
Migut.C00340, Migut.H01737, Migut.D01408, Migut.K00183, Migut.F01470, Migut.H01612, Migut.K00752, Migut.I00932, Migut.E01557, Migut.G01015, Migut.G00979, Migut.H00495, Migut.M00374, Migut.H02213, Migut.D02070, Migut.D01145, Migut.D00537, Migut.C01110, Migut.E00599

Regulon: Migut.K00037 targets
